Galactose metabolism - Candidatus Blochmanniella chromaiodes
KEGG pathway bchr00052
Organism: Candidatus Blochmanniella chromaiodes (Prokaryotes > Bacteria > Enterobacteria > Blochmanniella)
Genes are placed on KEGG's reference pathway by orthology. The organism may not use every step.
Class: Metabolism > Carbohydrate metabolism

Reactions
* D-Tagatose 6-phosphate <=> D-Tagatose 1,6-bisphosphate. D-Tagatose 6-phosphate + ATP <=> D-Tagatose 1,6-bisphosphate + ADP (R03236, EC 2.7.1.11). Catalysed by 6-phosphofructokinase 1: pfkA (BCHRO640_646).
* D-Tagatose 6-phosphate <=> D-Tagatose 1,6-bisphosphate. CTP + D-Tagatose 6-phosphate <=> CDP + D-Tagatose 1,6-bisphosphate (R03237, EC 2.7.1.11). Catalysed by 6-phosphofructokinase 1: pfkA.
* D-Tagatose 6-phosphate <=> D-Tagatose 1,6-bisphosphate. UTP + D-Tagatose 6-phosphate <=> UDP + D-Tagatose 1,6-bisphosphate (R03238, EC 2.7.1.11). Catalysed by 6-phosphofructokinase 1: pfkA.
* D-Tagatose 6-phosphate <=> D-Tagatose 1,6-bisphosphate. ITP + D-Tagatose 6-phosphate <=> IDP + D-Tagatose 1,6-bisphosphate (R03239, EC 2.7.1.11). Catalysed by 6-phosphofructokinase 1: pfkA.
* D-Glucose 1-phosphate <=> alpha-D-Glucose 6-phosphate (R00959, EC 5.4.2.2). Catalysed by phosphoglucomutase: pgm (BCHRO640_345).
